# RNA polymerase - Liquorilactobacillus hordei
KEGG pathway lhw03020
Organism: Liquorilactobacillus hordei (Prokaryotes > Bacteria > Bacilli > Liquorilactobacillus)
Genes are placed on KEGG's reference pathway by orthology. The organism may not use every step.
Class: Genetic Information Processing > Transcription

[Genes]
  BSQ49_01505: DNA-directed RNA polymerase subunit beta [K03043; EC 2.7.7.6]
  BSQ49_01510: DNA-directed RNA polymerase subunit beta' [K03046; EC 2.7.7.6]
  BSQ49_01675: DNA-directed RNA polymerase subunit alpha [K03040; EC 2.7.7.6]
  BSQ49_07670: DNA-directed RNA polymerase subunit omega [K03060; EC 2.7.7.6]
  BSQ49_02480: DNA-directed RNA polymerase subunit delta [K03048]
